RNA processing > organelle machinery > pre-mRNA splicing > plastidial RNA splicing > group-II intron splicing > CRS2-CAF splicing factor complexes > component CRS2
Sorghum bicolor, MapMan bin assignment (PLAZA 5.0)

Identifier: 16.11.4.1.1.9.1
Parent bin: RNA processing > organelle machinery > pre-mRNA splicing > plastidial RNA splicing > group-II intron splicing > CRS2-CAF splicing factor complexes

Genes assigned to this bin (1):
- LOC8061362 (chloroplastic group IIB intron splicing facilitator CRS2, chloroplastic)
